Organism: Capsicum annuum

Inferred computationally, by protein orthology, from the curated rice pathway; names of forms and residue numbers follow that pathway's proteins.

Steps (the source gives no order):

1. isopentenyladenosine-5'-monophosphate+H2O->isopentenyladenine+D-ribose-5-phosphate
Reaction: isopentenyladenosine-5'-monophosphate + H2O → isopentenyladenine + R5P
Compartment: cytosol
Catalysed by: LOC107860043
Where:
  isopentenyladenosine-5'-monophosphate = N(6)-(dimethylallyl)adenosine 5'-monophosphate
  isopentenyladenine = N(6)-dimethylallyladenine
  R5P = D-ribofuranose 5-phosphate(2-)

2. trans-zeatin riboside monophosphate->trans-zeatin+D-ribose-5-phosphate
Reaction: trans-zeatin riboside monophosphate → trans-zeatin + R5P
Compartment: cytosol
Catalysed by: LOC107860043
Where:
  trans-zeatin riboside monophosphate = 9-ribosyl-trans-zeatin 5'-monophosphate

Genes (1): LOC107860043

Pathway: Trans-zeatin biosynthesis
Plant Reactome R-CAN-1119413; GO: trans-zeatin biosynthetic process (GO:0033466)

Part of: Hormone signaling, transport, and metabolism; Regulation of leaf development